# Porphyrin metabolism - Agrobacterium tumefaciens H13-3
KEGG pathway agr00860
Organism: Agrobacterium tumefaciens H13-3 (Prokaryotes > Bacteria > Alphaproteobacteria > Agrobacterium)
Projected from a reference pathway through KEGG orthologs, so not all of it need apply to this organism.
Class: Metabolism > Metabolism of cofactors and vitamins

Porphyrins are a group of chemical compounds with the backbone ring structure consisting of four linked pyrrole units. Metal complexes of porphyrins, as well as those of corrinoids with the one-carbon shorter ring structure, play important biological roles. They include iron-containing heme, magnesium-containing chlorophyll, nickel-containing coenzyme F430 and cobalt-containing cobamide (such as vitamin B12 coenzyme) as shown in this map.

Cobalamin biosynthesis, anaerobic, uroporphyrinogen III => sirohydrochlorin => cobyrinate a,c-diamide (module M00924, partly present)
1) Uroporphyrinogen III => Precorrin 2. 2 S-Adenosyl-L-methionine + Uroporphyrinogen III <=> 2 S-Adenosyl-L-homocysteine + Precorrin 2 (R03194, EC 2.1.1.107). Catalysed by uroporphyrin-III C-methyltransferase / precorrin-2 dehydrogenase / sirohydrochlorin ferrochelatase: cysG (AGROH133_05965), AGROH133_12427; uroporphyrin-III C-methyltransferase: cobA (AGROH133_09246).
2) Precorrin 2 => Sirohydrochlorin. Precorrin 2 + NAD+ <=> Sirohydrochlorin + NADH + H+ (R03947, EC 1.3.1.76). Catalysed by uroporphyrin-III C-methyltransferase / precorrin-2 dehydrogenase / sirohydrochlorin ferrochelatase: cysG, AGROH133_12427.
3) Sirohydrochlorin => Cobalt-sirohydrochlorin. Reaction R05807. No gene is listed for this step.
4) Cobalt-sirohydrochlorin => Cobalt-factor III. Cobalt-sirohydrochlorin + S-Adenosyl-L-methionine <=> Cobalt-factor III + S-Adenosyl-L-homocysteine (R05808, EC 2.1.1.151). Catalysed by precorrin-2/cobalt-factor-2 C20-methyltransferase: cobI (AGROH133_09254).
5) Cobalt-factor III => Cobalt-precorrin 4. S-Adenosyl-L-methionine + Cobalt-factor III + Reduced acceptor <=> S-Adenosyl-L-homocysteine + Cobalt-precorrin 4 + Acceptor (R11580, EC 2.1.1.272). Catalysed by precorrin-3B C17-methyltransferase / cobalt-factor III methyltransferase: cobJ (AGROH133_09252).
6) Cobalt-precorrin 4 => Cobalt-precorrin 5A. Cobalt-precorrin 4 + S-Adenosyl-L-methionine <=> Cobalt-precorrin 5A + S-Adenosyl-L-homocysteine (R05810, EC 2.1.1.271). Catalysed by precorrin-4/cobalt-precorrin-4 C11-methyltransferase: cobM (AGROH133_09248).
7) Cobalt-precorrin 5A => Cobalt-precorrin 5B. Cobalt-precorrin 5A + H2O <=> Cobalt-precorrin 5B + Acetaldehyde (R07772, EC 3.7.1.12). Catalysed by cobalt-precorrin 5A hydrolase: chiG (AGROH133_09249).
8) Cobalt-precorrin 5B => Cobalt-precorrin 6. Cobalt-precorrin 5B + S-Adenosyl-L-methionine <=> Cobalt-precorrin 6 + S-Adenosyl-L-homocysteine (R07773, EC 2.1.1.195). Catalysed by cobalt-precorrin-5B (C1)-methyltransferase: cbiD (AGROH133_09247).
9) Cobalt-precorrin 6 => Cobalt-dihydro-precorrin 6. Cobalt-precorrin 6 + NADH + H+ <=> Cobalt-dihydro-precorrin 6 + NAD+ (R05812, EC 1.3.1.106). Catalysed by precorrin-6A/cobalt-precorrin-6A reductase: cobK (AGROH133_09251).
10) Cobalt-dihydro-precorrin 6 => Cobalt-precorrin 7. Cobalt-dihydro-precorrin 6 + S-Adenosyl-L-methionine <=> Cobalt-precorrin 7 + S-Adenosyl-L-homocysteine + CO2 (R07774, EC 2.1.1.196). Catalysed by precorrin-6B C5,15-methyltransferase / cobalt-precorrin-6B C5,C15-methyltransferase: cobL (AGROH133_09250).
11) Cobalt-precorrin 7 => Cobalt-precorrin 8. Cobalt-precorrin 7 + S-Adenosyl-L-methionine <=> Cobalt-precorrin 8 + S-Adenosyl-L-homocysteine (R07775, EC 2.1.1.289). Catalysed by precorrin-6B C5,15-methyltransferase / cobalt-precorrin-6B C5,C15-methyltransferase: cobL.
12) Cobalt-precorrin 8 <=> Cobyrinate (R05814, EC 5.4.99.60). Catalysed by precorrin-8X/cobalt-precorrin-8 methylmutase: cobH (AGROH133_09255).
13) Cobyrinate => Cob(II)yrinate a,c diamide. Cobyrinate + 2 L-Glutamine + 2 ATP + 2 H2O <=> Cob(II)yrinate a,c diamide + 2 L-Glutamate + 2 ADP + 2 Orthophosphate (R05815, EC 6.3.5.11). Catalysed by cobyrinic acid a,c-diamide synthase: cobB (AGROH133_09245).

Heme biosynthesis, plants and bacteria, glutamate => heme (module M00121, partly present)
1) L-Glutamate => L-Glutamyl-tRNA(Glu). tRNA(Glu) + L-Glutamate + ATP <=> L-Glutamyl-tRNA(Glu) + Diphosphate + AMP (R05578, EC 6.1.1.17). Catalysed by glutamyl-tRNA synthetase: AGROH133_13728.
2) L-Glutamyl-tRNA(Glu) => (S)-4-Amino-5-oxopentanoate. Reaction R04109. No gene is listed for this step.
3) (S)-4-Amino-5-oxopentanoate => 5-Aminolevulinate. 5-Aminolevulinate <=> (S)-4-Amino-5-oxopentanoate (R02272, EC 5.4.3.8). Catalysed by glutamate-1-semialdehyde 2,1-aminomutase: AGROH133_10201, AGROH133_14224, AGROH133_14699.
4) 5-Aminolevulinate => Porphobilinogen. 2 5-Aminolevulinate <=> Porphobilinogen + 2 H2O (R00036, EC 4.2.1.24). Catalysed by porphobilinogen synthase: hemB (AGROH133_05357).
5) Porphobilinogen => Hydroxymethylbilane. 4 Porphobilinogen + H2O <=> Hydroxymethylbilane + 4 Ammonia (R00084, EC 2.5.1.61). Catalysed by hydroxymethylbilane synthase: hemC (AGROH133_08877).
6) Hydroxymethylbilane => Uroporphyrinogen III. Hydroxymethylbilane <=> Uroporphyrinogen III + H2O (R03165, EC 4.2.1.75). Catalysed by uroporphyrinogen-III synthase: hemD (AGROH133_08878).
7) Uroporphyrinogen III => Coproporphyrinogen III. Uroporphyrinogen III <=> Coproporphyrinogen III + 4 CO2 (R03197, EC 4.1.1.37). Catalysed by uroporphyrinogen decarboxylase: hemE (AGROH133_09314).
8) Coproporphyrinogen III => Protoporphyrinogen IX. Coproporphyrinogen III + Oxygen <=> Protoporphyrinogen IX + 2 CO2 + 2 H2O (R03220, EC 1.3.3.3). Catalysed by coproporphyrinogen III oxidase: hemF (AGROH133_07820). Alternatively: Coproporphyrinogen III + 2 S-Adenosyl-L-methionine <=> Protoporphyrinogen IX + 2 CO2 + 2 L-Methionine + 2 5'-Deoxyadenosine (R06895, EC 1.3.98.3). Catalysed by oxygen-independent coproporphyrinogen III oxidase: hemN (AGROH133_06415).
9) Protoporphyrinogen IX => Protoporphyrin. Protoporphyrinogen IX + 3 Acceptor <=> Protoporphyrin + 3 Reduced acceptor (R12605, EC 1.3.99.-). Catalysed by protoporphyrinogen IX oxidase: AGROH133_09308.
10) Protoporphyrin => Heme. Protoporphyrin + Fe2+ <=> Heme + 2 H+ (R00310, EC 4.98.1.1). Catalysed by protoporphyrin/coproporphyrin ferrochelatase: AGROH133_12143.

Cobalamin biosynthesis, aerobic, uroporphyrinogen III => precorrin 2 => cobyrinate a,c-diamide (module M00925, partly present)
1) Uroporphyrinogen III => Precorrin 2. Reaction R03194 (cysG, AGROH133_12427, cobA), as in step 1 of module M00924.
2) Precorrin 2 => Precorrin 3A. S-Adenosyl-L-methionine + Precorrin 2 <=> S-Adenosyl-L-homocysteine + Precorrin 3A + H+ (R03948, EC 2.1.1.130). Catalysed by precorrin-2/cobalt-factor-2 C20-methyltransferase: cobI.
3) Precorrin 3A => Precorrin 3B. Precorrin 3A + Oxygen + NADH + H+ <=> Precorrin 3B + NAD+ + H2O (R05217, EC 1.14.13.83). Catalysed by precorrin-3B synthase: cobG (AGROH133_09256).
4) Precorrin 3B => Precorrin 4. S-Adenosyl-L-methionine + Precorrin 3B <=> S-Adenosyl-L-homocysteine + Precorrin 4 (R05180, EC 2.1.1.131). Catalysed by precorrin-3B C17-methyltransferase / cobalt-factor III methyltransferase: cobJ.
5) Precorrin 4 => Precorrin 5. S-Adenosyl-L-methionine + Precorrin 4 <=> S-Adenosyl-L-homocysteine + Precorrin 5 (R05181, EC 2.1.1.133). Catalysed by precorrin-4/cobalt-precorrin-4 C11-methyltransferase: cobM.
6) Precorrin 5 => Precorrin 6X. Reaction R05219. No gene is listed for this step.
7) Precorrin 6X => Precorrin 6Y. Precorrin 6Y + NADP+ <=> Precorrin 6X + NADPH + H+ (R05150, EC 1.3.1.54). Catalysed by precorrin-6A/cobalt-precorrin-6A reductase: cobK.
8) Precorrin 6Y => Precorrin 8X. 2 S-Adenosyl-L-methionine + Precorrin 6Y <=> 2 S-Adenosyl-L-homocysteine + Precorrin 8X + CO2 (R05149, EC 2.1.1.132). Catalysed by precorrin-6B C5,15-methyltransferase / cobalt-precorrin-6B C5,C15-methyltransferase: cobL.
9) Precorrin 8X <=> Hydrogenobyrinate (R05177, EC 5.4.99.61). Catalysed by precorrin-8X/cobalt-precorrin-8 methylmutase: cobH.
10) Hydrogenobyrinate => Hydrogenobyrinate a,c diamide. Hydrogenobyrinate + 2 L-Glutamine + 2 ATP + 2 H2O <=> Hydrogenobyrinate a,c diamide + 2 Orthophosphate + 2 L-Glutamate + 2 ADP (R05224, EC 6.3.5.9). Catalysed by cobyrinic acid a,c-diamide synthase: cobB.
11) Hydrogenobyrinate a,c diamide => Cob(II)yrinate a,c diamide. Hydrogenobyrinate a,c diamide + Cobalt ion + ATP + H2O <=> Cob(II)yrinate a,c diamide + Orthophosphate + ADP + H+ (R05227, EC 6.6.1.2). Catalysed by cobaltochelatase CobN: cobN (AGROH133_09257); cobaltochelatase CobS: AGROH133_11955; cobaltochelatase CobT: AGROH133_11954.

Cobalamin biosynthesis, cobyrinate a,c-diamide => cobalamin (module M00122, partly present)
1) Cob(II)yrinate a,c diamide => Adenosyl cobyrinate a,c diamide. 2 ATP + 2 Cob(II)yrinate a,c diamide + [Reduced NADPH---hemoprotein reductase] <=> 2 Triphosphate + 2 Adenosyl cobyrinate a,c diamide + [Oxidized NADPH---hemoprotein reductase] (R12184, EC 2.5.1.17). Catalysed by cob(I)alamin adenosyltransferase: AGROH133_11894; cob(I)alamin adenosyltransferase: cobO (AGROH133_09260).
2) Adenosyl cobyrinate a,c diamide => Adenosyl cobyrinate hexaamide. Adenosyl cobyrinate a,c diamide + 4 L-Glutamine + 4 ATP + 4 H2O <=> Adenosyl cobyrinate hexaamide + 4 L-Glutamate + 4 Orthophosphate + 4 ADP (R05225, EC 6.3.5.10). Catalysed by adenosylcobyric acid synthase: cbiP (AGROH133_09261).
3) Adenosyl cobyrinate hexaamide => Adenosyl cobinamide. ATP + Adenosyl cobyrinate hexaamide + (R)-1-Aminopropan-2-ol <=> ADP + Orthophosphate + Adenosyl cobinamide (R07302, EC 6.3.1.10). Catalysed by cobalamin biosynthesis protein CobC: cobC (AGROH133_09267); adenosylcobinamide-phosphate synthase: cobD (AGROH133_09262).
4) Adenosyl cobinamide => Adenosyl cobinamide phosphate. Adenosyl cobinamide + ATP <=> Adenosyl cobinamide phosphate + ADP (R05221, EC 2.7.1.156). Catalysed by adenosylcobinamide kinase / adenosylcobinamide-phosphate guanylyltransferase: cobU (AGROH133_06286). Alternatively: Adenosyl cobinamide + GTP <=> Adenosyl cobinamide phosphate + GDP (R06558, EC 2.7.1.156). Catalysed by adenosylcobinamide kinase / adenosylcobinamide-phosphate guanylyltransferase: cobU.
* Alternative to steps 3-4: Adenosyl cobyrinate hexaamide => Adenosyl cobinamide phosphate. Adenosyl cobyrinate hexaamide + D-1-Aminopropan-2-ol O-phosphate + ATP <=> Adenosyl cobinamide phosphate + ADP + Orthophosphate (R06529, EC 6.3.1.10). Catalysed by cobalamin biosynthesis protein CobC: cobC; adenosylcobinamide-phosphate synthase: cobD.
5) Adenosyl cobinamide phosphate => Adenosine-GDP-cobinamide. Adenosyl cobinamide phosphate + GTP <=> Adenosine-GDP-cobinamide + Diphosphate (R05222, EC 2.7.7.62). Catalysed by adenosylcobinamide kinase / adenosylcobinamide-phosphate guanylyltransferase: cobU.
6) New starting compound: Dimethylbenzimidazole => N1-(5-Phospho-alpha-D-ribosyl)-5,6-dimethylbenzimidazole. Nicotinate D-ribonucleotide + Dimethylbenzimidazole <=> Nicotinate + N1-(5-Phospho-alpha-D-ribosyl)-5,6-dimethylbenzimidazole + H+ (R04148, EC 2.4.2.21). Catalysed by nicotinate-nucleotide--dimethylbenzimidazole phosphoribosyltransferase: cobT (AGROH133_07055).
7) N1-(5-Phospho-alpha-D-ribosyl)-5,6-dimethylbenzimidazole => alpha-Ribazole. Reaction R04594. No gene is listed for this step.
8) Adenosine-GDP-cobinamide + alpha-Ribazole => Cobamide coenzyme. Cobamide coenzyme + GMP <=> Adenosine-GDP-cobinamide + alpha-Ribazole (R05223, EC 2.7.8.26). Catalysed by adenosylcobinamide-GDP ribazoletransferase: cobS (AGROH133_07056).

Further reactions
* Coproporphyrin III => Fe-coproporphyrin III. Fe-coproporphyrin III + 2 H+ <=> Coproporphyrin III + Fe2+ (R11329, EC 4.99.1.9). Catalysed by protoporphyrin/coproporphyrin ferrochelatase: AGROH133_12143.
* Glycine => 5-Aminolevulinate. Succinyl-CoA + Glycine <=> 5-Aminolevulinate + CoA + CO2 (R00830, EC 2.3.1.37). Catalysed by 5-aminolevulinate synthase: hemA (AGROH133_08807).
* Sirohydrochlorin => Siroheme. Siroheme + 2 H+ <=> Fe2+ + Sirohydrochlorin (R02864, EC 4.99.1.4). Catalysed by uroporphyrin-III C-methyltransferase / precorrin-2 dehydrogenase / sirohydrochlorin ferrochelatase: cysG, AGROH133_12427.
* Cob(I)yrinate a,c diamide => Adenosyl cobyrinate a,c diamide. Cob(I)yrinate a,c diamide + ATP <=> Adenosyl cobyrinate a,c diamide + Triphosphate (R05220, EC 2.5.1.17). Catalysed by cob(I)alamin adenosyltransferase: AGROH133_11894; cob(I)alamin adenosyltransferase: cobO.
* Uroporphyrinogen I => Coproporphyrinogen I. Uroporphyrinogen I <=> Coproporphyrinogen I + 4 CO2 (R04972, EC 4.1.1.37). Catalysed by uroporphyrinogen decarboxylase: hemE.
* Fe2+ => Fe3+. Oxygen + 4 Fe2+ + 4 H+ <=> 4 Fe3+ + 2 H2O (R00078, EC 1.16.3.1). Catalysed by bacterioferritin: bfr (AGROH133_09215).
* Heme => Heme O. Heme + H2O + trans,trans-Farnesyl diphosphate <=> Heme O + Diphosphate (R07411, EC 2.5.1.141). Catalysed by heme o synthase: ctaB (AGROH133_04409).
* Heme O => Heme A. Heme O + H2O + 2 Acceptor <=> Heme A + 2 Reduced acceptor (R07412, EC 1.17.99.9). Catalysed by heme a synthase: cox15 (AGROH133_05569).
* Heme => Biliverdin-IX-delta + Fe2+. Heme + 3 Reduced acceptor + 3 Oxygen <=> Biliverdin-IX-delta + CO + Fe2+ + 3 Acceptor + 3 H2O (R11816, EC 1.14.99.58). Catalysed by heme oxygenase (biliverdin-IX-beta and delta-forming): hemO (AGROH133_08500); heme oxygenase (biliverdin-IX-beta and delta-forming): AGROH133_07492.
* Heme => Biliverdin-IX-beta + Fe2+. Heme + 3 Reduced acceptor + 3 Oxygen <=> Biliverdin-IX-beta + CO + Fe2+ + 3 Acceptor + 3 H2O (R11817, EC 1.14.99.58). Catalysed by heme oxygenase (biliverdin-IX-beta and delta-forming): hemO; heme oxygenase (biliverdin-IX-beta and delta-forming): AGROH133_07492.
* Cob(I)alamin => Cobamide coenzyme. ATP + Cob(I)alamin <=> Triphosphate + Cobamide coenzyme (R01492, EC 2.5.1.17). Catalysed by cob(I)alamin adenosyltransferase: AGROH133_11894; cob(I)alamin adenosyltransferase: cobO.
* Cobinamide => Adenosyl cobinamide. ATP + Cobinamide <=> Triphosphate + Adenosyl cobinamide (R07268, EC 2.5.1.17). Catalysed by cob(I)alamin adenosyltransferase: AGROH133_11894; cob(I)alamin adenosyltransferase: cobO.

Compounds on the reference map, across all species
L-Glutamate; Heme; Glycine; L-Threonine; Cobamide coenzyme; 5-Aminolevulinate; Bilirubin; Biliverdin; Cytochrome c; Cob(II)alamin; Siroheme; Cob(I)alamin; Porphobilinogen; Aquacob(III)alamin; Hydroxymethylbilane; Uroporphyrinogen III; Protoporphyrinogen IX; Hemoglobin; Chlorophyllide; Protoporphyrin; Precorrin 2; Uroporphyrin III; 4,5-Dioxopentanoate; Cyanocobalamin; Protochlorophyllide; L-Glutamyl-tRNA(Glu); Transferrin[Fe(II)]2; Dimethylbenzimidazole; Transferrin[Fe(III)]2; (R)-1-Aminopropan-2-ol; Coproporphyrinogen III; Aminoimidazole ribotide; Magnesium protoporphyrin; (S)-4-Amino-5-oxopentanoate; D-1-Aminopropan-2-ol O-phosphate; Magnesium protoporphyrin monomethyl ester; N1-(5-Phospho-alpha-D-ribosyl)-5,6-dimethylbenzimidazole; Chlorophyll a; Chlorophyll b; Uroporphyrinogen I; Uroporphyrin I; Coproporphyrinogen I; Coproporphyrin I; Coproporphyrin III; Precorrin 3A; Cobyrinate; Cobinamide; alpha-Ribazole; Coenzyme F430; Sirohydrochlorin; Apoferritin; Apotransferrin; Oxyhemoglobin; Myoglobin; Cytochrome a; Catalase; Peroxidase; (3Z)-Phycocyanobilin; Bilirubin beta-diglucuronide; L-Urobilinogen; I-Urobilinogen; D-Urobilinogen; L-Urobilin; Urobilin; D-Urobilin; Pheophytin a; Bacteriopheophytin; (3Z)-Phycoerythrobilin; (3Z)-Phytochromobilin; Precorrin 6Y; Precorrin 6X; Hydrogenobyrinate; Precorrin 3B; Precorrin 4; Precorrin 8X; Precorrin 5; Hydrogenobyrinate a,c diamide; Cob(II)yrinate a,c diamide; Cob(I)yrinate a,c diamide; Adenosyl cobyrinate a,c diamide; Adenosyl cobyrinate hexaamide; Adenosyl cobinamide; Adenosyl cobinamide phosphate; Adenosine-GDP-cobinamide; Bacteriochlorophyll a; Bacteriochlorophyll b; Cobalt-sirohydrochlorin; Cobalt-precorrin 4; Cobalt-precorrin 6; Cobalt-dihydro-precorrin 6; Cobalt-precorrin 8; 15,16-Dihydrobiliverdin; 13(1)-Hydroxy-magnesium-protoporphyrin IX 13-monomethyl ester; 13(1)-Oxo-magnesium-protoporphyrin IX 13-monomethyl ester; Divinylprotochlorophyllide; Divinyl chlorophyllide a; Divinylchlorophyll a; Zn-Bacteriochlorophyll a; L-Threonine O-3-phosphate; Fe2+; Fe3+; Heme A; Heme O; Cobalt-precorrin 5A; Cobalt-precorrin 5B; Cobalt-precorrin 7; 7(1)-Hydroxychlorophyllide a; Chlorophyllide b; Cobalt-factor III; Pheophorbide a; Red chlorophyll catabolite; Pyropheophorbide a; Primary fluorescent chlorophyll catabolite; 7(1)-Hydroxychlorophyll a; 3-Vinylbacteriochlorophyllide a; 3-Hydroxyethylbacteriochlorophyllide a; 3-Hydroxyethylchlorophyllide a; Bacteriochlorophyllide a; Bacteriochlorophyllide b; 8-Ethyl-12-methyl-3-vinylbacteriochlorophyllide d; Bacteriochlorophyllide d; Bacteriochlorophyllide c; Bacteriochlorophyll d; Bacteriochlorophyll c; Ferritin; 5-Oxo-delta-bilirubin; Geranylgeranyl bacteriochlorophyllide a; Fe-coproporphyrin III; 8,12-Diethyl-3-vinylbacteriochlorophyllide d; 12-Ethyl-8-propyl-3-vinylbacteriochlorophyllide d; 12-Ethyl-8-isobutyl-3-vinylbacteriochlorophyllide d; 8-Ethyl-12-methylbacteriochlorophyllide d; 8,12-Diethylbacteriochlorophyllide d; 12-Ethyl-8-propylbacteriochlorophyllide d; 12-Ethyl-8-isobutylbacteriochlorophyllide d; Geranylgeranyl bacteriochlorophyllide b; Nickel-sirohydrochlorin; Nickel-sirohydrochlorin a,c-diamide; 15,17(3)-Seco-F430-17(3)-acid; Bacteriochlorophyllide e; Biliverdin-IX-delta; Biliverdin-IX-beta; 5-Hydroxybenzimidazole; 12,18-Didecarboxysiroheme; Dihydro-heme d1; Heme d1; 5-Methoxybenzimidazole; 5-Methoxy-6-methylbenzimidazole

Related pathways
* Purine metabolism; Alanine, aspartate and glutamate metabolism; Glycine, serine and threonine metabolism; Riboflavin metabolism
